7,8-dihydroneopterin triphosphate biosynthesis in [Eubacterium] cellulosolvens 6

Class: Cofactor biosynthesis. Proteins placed by automatic annotation (unreviewed entries).

Sub-pathway: 7,8-dihydroneopterin triphosphate from GTP
Step 1 of 1: GTP cyclohydrolase I (EC 3.5.4.16). Genes: folE (EubceDRAFT1_1550, I5AU66)
  GTP + H2O = 7,8-dihydroneopterin 3'-triphosphate + formate + H(+) [RHEA:17473]
